One subsystem of Corynebacterium-Pseudopelargi (paromita98/RECONSTRUCTION-OF-GENOME-SCALE-METABOLIC-MODEL), a genome-scale metabolic model of Corynebacterium pseudopelargi: 5 reactions and 1 gene.

1. GTP 7,8-8,9-dihydrolase, EC 3.5.4.16
   H2O + GTP → 2 H+ + Formate + 7,8-Dihydroneopterin 3'-triphosphate  (cytosol)
   Genes: NZ_CP033898_1_320431_320985

2. formamidopyrimidine nucleoside triphosphate amidohydrolase, EC 3.5.4.16
   H2O + Formamidopyrimidine nucleoside triphosphate ⇌ H+ + Formate + 2,5-Diaminopyrimidine nucleoside triphosphate  (cytosol)
   Genes: NZ_CP033898_1_320431_320985

3. 2,5-Diaminopyrimidine nucleoside triphosphate mutase, EC 3.5.4.16
   2,5-Diaminopyrimidine nucleoside triphosphate ⇌ 2,5-Diamino-6-(5'-triphosphoryl-3',4'-trihydroxy-2'-oxopentyl)- amino-4-oxopyrimidine  (cytosol)
   Genes: NZ_CP033898_1_320431_320985

4. 2-Amino-4-hydroxy-6-(erythro-1,2,3-trihydroxypropyl) dihydropteridine triphosphate hydrolase, EC 3.5.4.16
   2,5-Diamino-6-(5'-triphosphoryl-3',4'-trihydroxy-2'-oxopentyl)- amino-4-oxopyrimidine → H2O + 7,8-Dihydroneopterin 3'-triphosphate  (cytosol)
   Genes: NZ_CP033898_1_320431_320985

5. GTP 8,9-hydrolase, EC 3.5.4.16
   H2O + GTP → H+ + Formamidopyrimidine nucleoside triphosphate  (cytosol)
   Genes: NZ_CP033898_1_320431_320985

Subsystem: threo-tetrahydrobiopterin biosynthesis